MapMan bin: Phytohormone action > signalling peptides > CRP (cysteine-rich-peptide) category > EC1-peptide activity > EC1-precursor polypeptide
Species: Zea mays
Database: MapMan bin assignment (MapMan store resource 537)
Identifier: 11.10.2.5.1
Parent bin: Phytohormone action > signalling peptides > CRP (cysteine-rich-peptide) category > EC1-peptide activity

Genes assigned to this bin (2):
- LOC100272975 (Egg cell-secreted protein 1.4)
- LOC103639259 (egg cell-secreted protein 1.3)
